Viral life cycle - HIV-1 - Tetrapisispora phaffii
KEGG pathway tpf03250
Organism: Tetrapisispora phaffii (Eukaryotes > Fungi > Ascomycetes > Saccharomycetes)
Genes are placed on KEGG's reference pathway by orthology. The organism may not use every step.
Class: Genetic Information Processing > Information processing in viruses

## Interactions and regulation (reference wiring, genes placed by orthology)
* Key: -> activation, -| inhibition, => induced expression, =| repressed expression, --- binding, -+- dissociation, ..> indirect effect, -/- lost interaction, ... state change.
* TPHA0H02110 --- TPHA0O00750
* TPHA0K01060 --- TPHA0A04970/TPHA0H01010

## Genes
* TPHA0A00170 (TPHA_0A00170): hypothetical protein [K09578; EC 5.2.1.8]
* TPHA0C04140 (TPHA_0C04140): hypothetical protein [K11648]
* TPHA0E02080 (TPHA_0E02080): hypothetical protein [K15436]
* TPHA0H01180 (TPHA_0H01180): hypothetical protein [K06062; EC 2.3.1.48]
* TPHA0F01130 (TPHA_0F01130): hypothetical protein [K15171]
* TPHA0K00480 (TPHA_0K00480): hypothetical protein [K15172]
* TPHA0A04970 (TPHA_0A04970): hypothetical protein [K14290]
* TPHA0H01010 (TPHA_0H01010): hypothetical protein [K14290]
* TPHA0K01060 (TPHA_0K01060): hypothetical protein [K07936]
* TPHA0H02110 (TPHA_0H02110): hypothetical protein [K12182]
* TPHA0O00750 (TPHA_0O00750): hypothetical protein [K12183]
* TPHA0C04070 (TPHA_0C04070): hypothetical protein [K12195]
* TPHA0G02270 (TPHA_0G02270): hypothetical protein [K12194]
* TPHA0G01420 (TPHA_0G01420): hypothetical protein [K12200]
* TPHA0I03200 (TPHA_0I03200): hypothetical protein [K12196]
